Pathway: Porphyrin metabolism - Lonsdalea populi
KEGG pathway lpop00860
Organism: Lonsdalea populi (Prokaryotes > Bacteria > Enterobacteria > Lonsdalea)
Genes are placed on KEGG's reference pathway by orthology. The organism may not use every step.
Class: Metabolism > Metabolism of cofactors and vitamins

Porphyrins are a group of chemical compounds with the backbone ring structure consisting of four linked pyrrole units. Metal complexes of porphyrins, as well as those of corrinoids with the one-carbon shorter ring structure, play important biological roles. They include iron-containing heme, magnesium-containing chlorophyll, nickel-containing coenzyme F430 and cobalt-containing cobamide (such as vitamin B12 coenzyme) as shown in this map.

Heme biosynthesis, plants and bacteria, glutamate => heme (module M00121, complete in this genome)
(1) L-Glutamate => L-Glutamyl-tRNA(Glu). tRNA(Glu) + L-Glutamate + ATP <=> L-Glutamyl-tRNA(Glu) + Diphosphate + AMP (R05578, EC 6.1.1.17). Catalysed by glutamyl-tRNA synthetase: gltX (I6N93_12090).
(2) L-Glutamyl-tRNA(Glu) => (S)-4-Amino-5-oxopentanoate. L-Glutamyl-tRNA(Glu) + NADPH + H+ <=> (S)-4-Amino-5-oxopentanoate + tRNA(Glu) + NADP+ (R04109, EC 1.2.1.70). Catalysed by glutamyl-tRNA reductase: hemA (I6N93_07905).
(3) (S)-4-Amino-5-oxopentanoate => 5-Aminolevulinate. 5-Aminolevulinate <=> (S)-4-Amino-5-oxopentanoate (R02272, EC 5.4.3.8). Catalysed by glutamate-1-semialdehyde 2,1-aminomutase: hemL (I6N93_12220).
(4) 5-Aminolevulinate => Porphobilinogen. 2 5-Aminolevulinate <=> Porphobilinogen + 2 H2O (R00036, EC 4.2.1.24). Catalysed by porphobilinogen synthase: hemB (I6N93_00730).
(5) Porphobilinogen => Hydroxymethylbilane. 4 Porphobilinogen + H2O <=> Hydroxymethylbilane + 4 Ammonia (R00084, EC 2.5.1.61). Catalysed by hydroxymethylbilane synthase: hemC (I6N93_01025).
(6) Hydroxymethylbilane => Uroporphyrinogen III. Hydroxymethylbilane <=> Uroporphyrinogen III + H2O (R03165, EC 4.2.1.75). Catalysed by uroporphyrinogen-III synthase: hemD (I6N93_01020).
(7) Uroporphyrinogen III => Coproporphyrinogen III. Uroporphyrinogen III <=> Coproporphyrinogen III + 4 CO2 (R03197, EC 4.1.1.37). Catalysed by uroporphyrinogen decarboxylase: hemE (I6N93_15935).
(8) Coproporphyrinogen III => Protoporphyrinogen IX. Coproporphyrinogen III + Oxygen <=> Protoporphyrinogen IX + 2 CO2 + 2 H2O (R03220, EC 1.3.3.3). Catalysed by coproporphyrinogen III oxidase: hemF (I6N93_12740). Alternatively: Coproporphyrinogen III + 2 S-Adenosyl-L-methionine <=> Protoporphyrinogen IX + 2 CO2 + 2 L-Methionine + 2 5'-Deoxyadenosine (R06895, EC 1.3.98.3). Catalysed by oxygen-independent coproporphyrinogen III oxidase: I6N93_12915, hemN (I6N93_16685).
(9) Protoporphyrinogen IX => Protoporphyrin. Protoporphyrinogen IX + 3 Quinone <=> Protoporphyrin + 3 Hydroquinone (R09489, EC 1.3.5.3). Catalysed by menaquinone-dependent protoporphyrinogen oxidase: hemG (I6N93_00765).
(10) Protoporphyrin => Heme. Protoporphyrin + Fe2+ <=> Heme + 2 H+ (R00310, EC 4.98.1.1). Catalysed by protoporphyrin/coproporphyrin ferrochelatase: hemH (I6N93_04945).

Siroheme biosynthesis, glutamyl-tRNA => siroheme (module M00846, complete in this genome)
(1) L-Glutamyl-tRNA(Glu) => (S)-4-Amino-5-oxopentanoate. Reaction R04109 (hemA), as in step 2 of module M00121.
(2) (S)-4-Amino-5-oxopentanoate => 5-Aminolevulinate. Reaction R02272 (hemL), as in step 3 of module M00121.
(3) 5-Aminolevulinate => Porphobilinogen. Reaction R00036 (hemB), as in step 4 of module M00121.
(4) Porphobilinogen => Hydroxymethylbilane. Reaction R00084 (hemC), as in step 5 of module M00121.
(5) Hydroxymethylbilane => Uroporphyrinogen III. Reaction R03165 (hemD), as in step 6 of module M00121.
(6) Uroporphyrinogen III => Precorrin 2. 2 S-Adenosyl-L-methionine + Uroporphyrinogen III <=> 2 S-Adenosyl-L-homocysteine + Precorrin 2 (R03194, EC 2.1.1.107). Catalysed by uroporphyrin-III C-methyltransferase / precorrin-2 dehydrogenase / sirohydrochlorin ferrochelatase: cobA (I6N93_03060); uroporphyrin-III C-methyltransferase: cobA (I6N93_06165); uroporphyrin-III C-methyltransferase: hemX (I6N93_01015).
(7) Precorrin 2 => Sirohydrochlorin. Precorrin 2 + NAD+ <=> Sirohydrochlorin + NADH + H+ (R03947, EC 1.3.1.76). Catalysed by uroporphyrin-III C-methyltransferase / precorrin-2 dehydrogenase / sirohydrochlorin ferrochelatase: cobA.
(8) Sirohydrochlorin => Siroheme. Siroheme + 2 H+ <=> Fe2+ + Sirohydrochlorin (R02864, EC 4.99.1.4). Catalysed by uroporphyrin-III C-methyltransferase / precorrin-2 dehydrogenase / sirohydrochlorin ferrochelatase: cobA.

Further reactions
- Coproporphyrin III => Fe-coproporphyrin III. Fe-coproporphyrin III + 2 H+ <=> Coproporphyrin III + Fe2+ (R11329, EC 4.99.1.9). Catalysed by protoporphyrin/coproporphyrin ferrochelatase: hemH.
- Uroporphyrinogen I => Coproporphyrinogen I. Uroporphyrinogen I <=> Coproporphyrinogen I + 4 CO2 (R04972, EC 4.1.1.37). Catalysed by uroporphyrinogen decarboxylase: hemE.
- Fe2+ => Fe3+. Oxygen + 4 Fe2+ + 4 H+ <=> 4 Fe3+ + 2 H2O (R00078, EC 1.16.3.1). Catalysed by bacterioferritin: bfr (I6N93_01450).
- Heme => Heme O. Heme + H2O + trans,trans-Farnesyl diphosphate <=> Heme O + Diphosphate (R07411, EC 2.5.1.141). Catalysed by heme o synthase: cyoE (I6N93_04735).

Compounds on the reference map, across all species
L-Glutamate; Heme; Glycine; L-Threonine; Cobamide coenzyme; 5-Aminolevulinate; Bilirubin; Biliverdin; Cytochrome c; Cob(II)alamin; Siroheme; Cob(I)alamin; Porphobilinogen; Aquacob(III)alamin; Hydroxymethylbilane; Uroporphyrinogen III; Protoporphyrinogen IX; Hemoglobin; Chlorophyllide; Protoporphyrin; Precorrin 2; Uroporphyrin III; 4,5-Dioxopentanoate; Cyanocobalamin; Protochlorophyllide; L-Glutamyl-tRNA(Glu); Transferrin[Fe(II)]2; Dimethylbenzimidazole; Transferrin[Fe(III)]2; (R)-1-Aminopropan-2-ol; Coproporphyrinogen III; Aminoimidazole ribotide; Magnesium protoporphyrin; (S)-4-Amino-5-oxopentanoate; D-1-Aminopropan-2-ol O-phosphate; Magnesium protoporphyrin monomethyl ester; N1-(5-Phospho-alpha-D-ribosyl)-5,6-dimethylbenzimidazole; Chlorophyll a; Chlorophyll b; Uroporphyrinogen I; Uroporphyrin I; Coproporphyrinogen I; Coproporphyrin I; Coproporphyrin III; Precorrin 3A; Cobyrinate; Cobinamide; alpha-Ribazole; Coenzyme F430; Sirohydrochlorin; Apoferritin; Apotransferrin; Oxyhemoglobin; Myoglobin; Cytochrome a; Catalase; Peroxidase; (3Z)-Phycocyanobilin; Bilirubin beta-diglucuronide; L-Urobilinogen; I-Urobilinogen; D-Urobilinogen; L-Urobilin; Urobilin; D-Urobilin; Pheophytin a; Bacteriopheophytin; (3Z)-Phycoerythrobilin; (3Z)-Phytochromobilin; Precorrin 6Y; Precorrin 6X; Hydrogenobyrinate; Precorrin 3B; Precorrin 4; Precorrin 8X; Precorrin 5; Hydrogenobyrinate a,c diamide; Cob(II)yrinate a,c diamide; Cob(I)yrinate a,c diamide; Adenosyl cobyrinate a,c diamide; Adenosyl cobyrinate hexaamide; Adenosyl cobinamide; Adenosyl cobinamide phosphate; Adenosine-GDP-cobinamide; Bacteriochlorophyll a; Bacteriochlorophyll b; Cobalt-sirohydrochlorin; Cobalt-precorrin 4; Cobalt-precorrin 6; Cobalt-dihydro-precorrin 6; Cobalt-precorrin 8; 15,16-Dihydrobiliverdin; 13(1)-Hydroxy-magnesium-protoporphyrin IX 13-monomethyl ester; 13(1)-Oxo-magnesium-protoporphyrin IX 13-monomethyl ester; Divinylprotochlorophyllide; Divinyl chlorophyllide a; Divinylchlorophyll a; Zn-Bacteriochlorophyll a; L-Threonine O-3-phosphate; Fe2+; Fe3+; Heme A; Heme O; Cobalt-precorrin 5A; Cobalt-precorrin 5B; Cobalt-precorrin 7; 7(1)-Hydroxychlorophyllide a; Chlorophyllide b; Cobalt-factor III; Pheophorbide a; Red chlorophyll catabolite; Pyropheophorbide a; Primary fluorescent chlorophyll catabolite; 7(1)-Hydroxychlorophyll a; 3-Vinylbacteriochlorophyllide a; 3-Hydroxyethylbacteriochlorophyllide a; 3-Hydroxyethylchlorophyllide a; Bacteriochlorophyllide a; Bacteriochlorophyllide b; 8-Ethyl-12-methyl-3-vinylbacteriochlorophyllide d; Bacteriochlorophyllide d; Bacteriochlorophyllide c; Bacteriochlorophyll d; Bacteriochlorophyll c; Ferritin; 5-Oxo-delta-bilirubin; Geranylgeranyl bacteriochlorophyllide a; Fe-coproporphyrin III; 8,12-Diethyl-3-vinylbacteriochlorophyllide d; 12-Ethyl-8-propyl-3-vinylbacteriochlorophyllide d; 12-Ethyl-8-isobutyl-3-vinylbacteriochlorophyllide d; 8-Ethyl-12-methylbacteriochlorophyllide d; 8,12-Diethylbacteriochlorophyllide d; 12-Ethyl-8-propylbacteriochlorophyllide d; 12-Ethyl-8-isobutylbacteriochlorophyllide d; Geranylgeranyl bacteriochlorophyllide b; Nickel-sirohydrochlorin; Nickel-sirohydrochlorin a,c-diamide; 15,17(3)-Seco-F430-17(3)-acid; Bacteriochlorophyllide e; Biliverdin-IX-delta; Biliverdin-IX-beta; 5-Hydroxybenzimidazole; 12,18-Didecarboxysiroheme; Dihydro-heme d1; Heme d1; 5-Methoxybenzimidazole; 5-Methoxy-6-methylbenzimidazole

Modules complete in this genome
- Heme biosynthesis, plants and bacteria, glutamate => heme (M00121)
- Siroheme biosynthesis, glutamyl-tRNA => siroheme (M00846)

Related pathways
- Purine metabolism; Alanine, aspartate and glutamate metabolism; Glycine, serine and threonine metabolism; Riboflavin metabolism
